Sulfur metabolism in Delphinapterus leucas
Subsystem of 9749 (GEMsforTrophicLevels), a genome-scale metabolic model of Delphinapterus leucas. It holds 9 reactions and 9 genes.

- 3-sulfinoalanine + AKG + H+ => 3-sulfinylpyruvic acid + glutamate in the cytosol. HMR_3861 (EC 2.6.1.1), encoded by GOT1.
- 3-sulfinylpyruvic acid + H2O => H+ + pyruvate + sulfite in the cytosol. HMR_3851, no gene assigned.
- 3-sulfinylpyruvic acid + H2O => H+ + pyruvate + sulfite in the mitochondria. HMR_3866, no gene assigned.
- SAM + THF => 5-methyl-THF + SAH in the cytosol. Histamine N-Methyltransferase (EC 2.1.1.8), encoded by HNMT.
- H2O + PAPS => adenylyl sulfate + Pi in the cytosol. HMR_4187 (EC 3.1.3.7), encoded by BPNT1 or BPNT2. PMID 10224133.
- 2 H+ + 4 NADPH + PAPS => activated sulphur + 3 H2O + 4 NADP+ + PAP in the cytosol. HMR_4188, no gene assigned.
- H2O + PAP => AMP + Pi in the cytosol. HMR_4084 (EC 3.1.3.7), encoded by BPNT1 or BPNT2. PMID 10224133.
- dimethylglycine + H+ + SAH => SAM + sarcosine in the cytosol. S-Adenosyl-L-Methionine:Sarcosine N-Methyltransferase (EC 1.5.8.4), encoded by SARDH or DMGDH.
- SAM => activated methyl group + SAH in the cytosol. HMR_4842 (EC 1.2.1.5), encoded by ALDH1A3 or ALDH3B2 or LOC111167761.

Genes: GOT1, HNMT, BPNT1, BPNT2, SARDH, DMGDH, ALDH1A3, ALDH3B2, LOC111167761